Organism: Rothia terrae. Proteins placed by automatic annotation (unreviewed entries).

Sub-pathway: menaquinol from 1,4-dihydroxy-2-naphthoate
Step 1 of 2: 1,4-dihydroxy-2-naphthoate polyprenyltransferase (EC 2.5.1.74). Genes: menA (IDM49_02695, A0A7H2BEV9)
  an all-trans-polyprenyl diphosphate + 1,4-dihydroxy-2-naphthoate + H(+) = a 2-demethylmenaquinol + CO2 + diphosphate [RHEA:26478]
Step 2 of 2: demethylmenaquinone methyltransferase (EC 2.1.1.163). Genes: menG (IDM49_02765, A0A7H2BEX1)
  a 2-demethylmenaquinol + S-adenosyl-L-methionine = a menaquinol + S-adenosyl-L-homocysteine + H(+) [RHEA:42640]

Not placed at a step:
Member: o-succinylbenzoate synthase (EC 4.2.1.113). Genes: menC (IDM49_02750, A0A7H2BEW8)
  (1R,6R)-6-hydroxy-2-succinyl-cyclohexa-2,4-diene-1-carboxylate = 2-succinylbenzoate + H2O [RHEA:10196]
Member: 2-succinyl-5-enolpyruvyl-6-hydroxy-3-cyclohexene-1-carboxylic-acid synthase (EC 2.2.1.9). Genes: menD (IDM49_02755, A0A7H2BEW9)
  isochorismate + 2-oxoglutarate + H(+) = 5-enolpyruvoyl-6-hydroxy-2-succinyl-cyclohex-3-ene-1-carboxylate + CO2 [RHEA:25593]
Member: 1,4-dihydroxy-2-naphthoyl-CoA synthase (EC 4.1.3.36). Genes: menB (IDM49_02720, A0A7H2BEW3)
  2-succinylbenzoyl-CoA + H(+) = 1,4-dihydroxy-2-naphthoyl-CoA + H2O [RHEA:26562]

Pathway: menaquinone biosynthesis (quinol/quinone metabolism) in Rothia terrae.
